# Biotin metabolism - Francisella orientalis Toba 04
KEGG pathway fna00780
Organism: Francisella orientalis Toba 04 (Prokaryotes > Bacteria > other Gammaproteobacteria > Francisella)
Projected from a reference pathway through KEGG orthologs, so not all of it need apply to this organism.
Class: Metabolism > Metabolism of cofactors and vitamins

[Pimeloyl-ACP biosynthesis, BioC-BioH pathway, malonyl-ACP => pimeloyl-ACP (module M00572, complete in this genome)]
(1) Malonyl-[acyl-carrier protein] => Malonyl-[acp] methyl ester. S-Adenosyl-L-methionine + Malonyl-[acyl-carrier protein] <=> S-Adenosyl-L-homocysteine + Malonyl-[acp] methyl ester (R09543, EC 2.1.1.197). Catalysed by malonyl-CoA O-methyltransferase: OOM_0436.
(2) Malonyl-[acp] methyl ester => 3-Ketoglutaryl-[acp] methyl ester. Malonyl-[acp] methyl ester + Malonyl-[acyl-carrier protein] <=> 3-Ketoglutaryl-[acp] methyl ester + CO2 + Acyl-carrier protein (R10115, EC 2.3.1.179, 2.3.1.41). Catalysed by 3-oxoacyl-[acyl-carrier-protein] synthase I: OOM_0678; 3-oxoacyl-[acyl-carrier-protein] synthase II: OOM_0681, OOM_0913.
(3) 3-Ketoglutaryl-[acp] methyl ester => 3-Hydroxyglutaryl-[acp] methyl ester. 3-Ketoglutaryl-[acp] methyl ester + NADPH + H+ <=> 3-Hydroxyglutaryl-[acp] methyl ester + NADP+ (R10116, EC 1.1.1.100). Catalysed by 3-oxoacyl-[acyl-carrier protein] reductase: OOM_0680, OOM_0818, OOM_0915.
(4) 3-Hydroxyglutaryl-[acp] methyl ester => Enoylglutaryl-[acp] methyl ester. 3-Hydroxyglutaryl-[acp] methyl ester <=> Enoylglutaryl-[acp] methyl ester + H2O (R10117, EC 4.2.1.59). Catalysed by 3-hydroxyacyl-[acyl-carrier-protein] dehydratase: OOM_0745.
(5) Enoylglutaryl-[acp] methyl ester => Glutaryl-[acp] methyl ester. Enoylglutaryl-[acp] methyl ester + NADPH + H+ <=> Glutaryl-[acp] methyl ester + NADP+ (R10118, EC 1.3.1.10). Catalysed by enoyl-[acyl-carrier protein] reductase I: OOM_1600.
(6) Glutaryl-[acp] methyl ester => 3-Ketopimeloyl-[acp] methyl ester. Glutaryl-[acp] methyl ester + Malonyl-[acyl-carrier protein] <=> 3-Ketopimeloyl-[acp] methyl ester + CO2 + Acyl-carrier protein (R10119, EC 2.3.1.179, 2.3.1.41). Catalysed by 3-oxoacyl-[acyl-carrier-protein] synthase I: OOM_0678; 3-oxoacyl-[acyl-carrier-protein] synthase II: OOM_0681, OOM_0913.
(7) 3-Ketopimeloyl-[acp] methyl ester => 3-Hydroxypimeloyl-[acp] methyl ester. 3-Ketopimeloyl-[acp] methyl ester + NADPH + H+ <=> 3-Hydroxypimeloyl-[acp] methyl ester + NADP+ (R10120, EC 1.1.1.100). Catalysed by 3-oxoacyl-[acyl-carrier protein] reductase: OOM_0680, OOM_0818, OOM_0915.
(8) 3-Hydroxypimeloyl-[acp] methyl ester => Enoylpimeloyl-[acp] methyl ester. 3-Hydroxypimeloyl-[acp] methyl ester <=> Enoylpimeloyl-[acp] methyl ester + H2O (R10121, EC 4.2.1.59). Catalysed by 3-hydroxyacyl-[acyl-carrier-protein] dehydratase: OOM_0745.
(9) Enoylpimeloyl-[acp] methyl ester => Pimeloyl-[acyl-carrier protein] methyl ester. Enoylpimeloyl-[acp] methyl ester + NADPH + H+ <=> Pimeloyl-[acyl-carrier protein] methyl ester + NADP+ (R10122, EC 1.3.1.10). Catalysed by enoyl-[acyl-carrier protein] reductase I: OOM_1600.
(10) Pimeloyl-[acyl-carrier protein] methyl ester => Pimeloyl-[acyl-carrier protein]. Pimeloyl-[acyl-carrier protein] methyl ester + H2O <=> Pimeloyl-[acyl-carrier protein] + Methanol (R09725, EC 3.1.1.85). Catalysed by pimeloyl-[acyl-carrier protein] methyl ester esterase: OOM_1499.

[Further reactions]
  Biotin => Biotinyl-5'-AMP. ATP + Biotin <=> Diphosphate + Biotinyl-5'-AMP (R01074, EC 6.3.4.15). Catalysed by BirA family transcriptional regulator, biotin operon repressor / biotin---[acetyl-CoA-carboxylase] ligase: OOM_1146, OOM_1496.
  Biotinyl-5'-AMP => Holo-[carboxylase]. Biotinyl-5'-AMP + Apo-[carboxylase] <=> AMP + Holo-[carboxylase] (R05145, EC 6.3.4.15). Catalysed by BirA family transcriptional regulator, biotin operon repressor / biotin---[acetyl-CoA-carboxylase] ligase: OOM_1146, OOM_1496.

[Modules complete in this genome]
  Pimeloyl-ACP biosynthesis, BioC-BioH pathway, malonyl-ACP => pimeloyl-ACP (M00572)
